# cav1
Organism: Danio rerio

Ligands in cell-cell communication lists:
- bsg: listed by ConnectomeDB2025; inferred from the human pair; PMID 15201341
- igfbp5a: listed by ConnectomeDB2025; inferred from the human pair; PMID 20345844
- scube2 (Signal peptide, CUB and EGF-like domain-containing protein 2): listed by ConnectomeDB2025; inferred from the human pair; PMID 19480626